Protein lipoylation via endogenous pathway in Aureimonas flava

Class: Protein modification. Proteins placed by automatic annotation (unreviewed entries).

Sub-pathway: protein N(6)-(lipoyl)lysine from octanoyl-[acyl-carrier-protein]
Step 1 of 2: lipoyl(octanoyl) transferase (EC 2.3.1.181). Genes: lipB (D3218_09375, A0A3A1WNV3)
  octanoyl-[ACP] + L-lysyl-[protein] = N(6)-octanoyl-L-lysyl-[protein] + holo-[ACP] + H(+) [RHEA:17665]
Step 2 of 2: lipoyl synthase (EC 2.8.1.8). Genes: lipA (D3218_09650, A0A3A1WMD7)
  [[Fe-S] cluster scaffold protein carrying a second [4Fe-4S](2+) cluster] + N(6)-octanoyl-L-lysyl-[protein] + 2 oxidized [2Fe-2S]-[ferredoxin] + 2 S-adenosyl-L-methionine + 4 H(+) = [[Fe-S] cluster scaffold protein] + N(6)-[(R)-dihydrolipoyl]-L-lysyl-[protein] + 4 Fe(3+) + 2 hydrogen sulfide + 2 5'-deoxyadenosine + 2 L-methionine + 2 reduced [2Fe-2S]-[ferredoxin] [RHEA:16585]
